Pathway: Exopolysaccharide biosynthesis - Yinghuangia sp. ASG 101
KEGG pathway yia00543
Organism: Yinghuangia sp. ASG 101 (Prokaryotes > Bacteria > Actinomycetota > Yinghuangia)
Genes are placed on KEGG's reference pathway by orthology. The organism may not use every step.
Class: Metabolism > Glycan biosynthesis and metabolism

Genes:
  LO772_12115: undecaprenyl\/decaprenyl-phosphate alpha-N-acetylglucosaminyl 1-phosphate transferase [K02851; EC 2.7.8.33, 2.7.8.35]
